L-valine biosynthesis in Ardenticatena maritima

Class: Amino-acid biosynthesis. Proteins placed by automatic annotation (unreviewed entries).

Sub-pathway: L-valine from pyruvate
Step 1 of 4: acetolactate synthase (EC 2.2.1.6). Genes: ARMA_2592 (A0A0M8KB75), ARMA_2591 (A0A0M9UDM1)
  2 pyruvate + H(+) = (2S)-2-acetolactate + CO2 [RHEA:25249]
Step 2 of 4: ketol-acid reductoisomerase (NADP(+)) (EC 1.1.1.86); ketol-acid reductoisomerase [NAD(P)(+)] (EC 1.1.1.383). Genes: ilvC (ARMA_2593, A0A0M9UDN4)
  (2R)-2,3-dihydroxy-3-methylbutanoate + NADP(+) = (2S)-2-acetolactate + NADPH + H(+) [RHEA:22068]
  (2R,3R)-2,3-dihydroxy-3-methylpentanoate + NADP(+) = (S)-2-ethyl-2-hydroxy-3-oxobutanoate + NADPH + H(+) [RHEA:13493]
Step 3 of 4: dihydroxy-acid dehydratase (EC 4.2.1.9). Genes: ilvD (ARMA_0238, A0A0M8K7B7)
  (2R)-2,3-dihydroxy-3-methylbutanoate = 3-methyl-2-oxobutanoate + H2O [RHEA:24809]
  (2R,3R)-2,3-dihydroxy-3-methylpentanoate = (S)-3-methyl-2-oxopentanoate + H2O [RHEA:27694]
Step 4 of 4: branched-chain-amino-acid transaminase (EC 2.6.1.42). Genes: ilvE (ARMA_0237, A0A0M9UBG1)
  L-leucine + 2-oxoglutarate = 4-methyl-2-oxopentanoate + L-glutamate [RHEA:18321]
  L-valine + 2-oxoglutarate = 3-methyl-2-oxobutanoate + L-glutamate [RHEA:24813]
  L-isoleucine + 2-oxoglutarate = (S)-3-methyl-2-oxopentanoate + L-glutamate [RHEA:24801]
